cyclic electron flow

Organism: Brassica rapa ssp. Pekinensis
Source: ChinesecabbageCyc enzyme list, placed on PMN pathways by enzyme name (computationally predicted pathway/genome database)

Reactions in order:
1. hν [cytosol] + a reduced plastocyanin [in] + an oxidized ferredoxin [iron-sulfur] cluster [out] => an oxidized plastocyanin [in] + a reduced ferredoxin [iron-sulfur] cluster [out] (EC 1.97.1.12; RXN-15479)
   enzyme: photosystem I, encoded by BRAA09G001530.3.5C, BRAA09G008240.3.5C, BRAA09G035120.3.5C, BRAA09G036170.3.5C, BRAA04G009760.3.5C, BRAA04G033450.3.5C, BRAA05G001030.3.5C, BRAA09G064680.3.5C, BRAA05G016470.3.5C, BRAA05G032030.3.5C, BRAA06G000430.3.5C, BRAA06G005650.3.5C, BRAA06G023750.3.5C, BRAA06G023760.3.5C, BRAA01G008750.3.5C, BRAA06G028710.3.5C, BRAA07G010350.3.5C, BRAA01G037370.3.5C, BRAA08G000440.3.5C, BRAA08G007250.3.5C, BRAA08G010500.3.5C, BRAA08G019290.3.5C, BRAA08G023770.3.5C, BRAA02G046280.3.5C, BRAA08G033830.3.5C
   follows step 3
2. 2 reduced ferredoxin [iron-sulfur] cluster [out] + 6 H+ [out] + a plastoquinone => 4 H+ + 2 oxidized ferredoxin [iron-sulfur] cluster [out] + a plastoquinol (EC 7.1.1.10; RXN-22408)
   no enzyme is linked to this step in the database
3. a plastoquinol + 2 oxidized plastocyanin [in] + 2 H+ [out] => a plastoquinone + 4 H+ [in] + 2 reduced plastocyanin [in] (EC 7.1.1.6; PLASTOQUINOL--PLASTOCYANIN-REDUCTASE-RXN)
   enzyme: plastoquinol-plastocyanin reductase, encoded by BRAA03G029020.3.5C, BRAANNG000660.3.5C, BRAANNG000720.3.5C, BRAA06G023680.3.5C, BRAA09G001170.3.5C

Genes (30): BRAA09G001530.3.5C, BRAA09G008240.3.5C, BRAA09G035120.3.5C, BRAA09G036170.3.5C, BRAA04G009760.3.5C, BRAA04G033450.3.5C, BRAA05G001030.3.5C, BRAA09G064680.3.5C, BRAA05G016470.3.5C, BRAA05G032030.3.5C, BRAA06G000430.3.5C, BRAA06G005650.3.5C, BRAA06G023750.3.5C, BRAA06G023760.3.5C, BRAA01G008750.3.5C, BRAA06G028710.3.5C, BRAA07G010350.3.5C, BRAA01G037370.3.5C, BRAA08G000440.3.5C, BRAA08G007250.3.5C, BRAA08G010500.3.5C, BRAA08G019290.3.5C, BRAA08G023770.3.5C, BRAA02G046280.3.5C, BRAA08G033830.3.5C, BRAA03G029020.3.5C, BRAANNG000660.3.5C, BRAANNG000720.3.5C, BRAA06G023680.3.5C, BRAA09G001170.3.5C

Identifier: PWY-8270
Pathway class: Electron Transfer Chains; Photosynthesis
Expected taxonomic range: Cyanobacteriota; Dictyochophyceae; Glaucocystophyceae; Chlorarachniophyceae; Raphidophyceae; Eustigmatophyceae; Dinophyceae; Chromerida; Bacillariophyta; Cryptophyta; Haptophyceae; Xanthophyceae; Chlorophyta; Euglenozoa; Rhodophyta; Phaeophyceae; Chrysophyceae; Bacteria; Viridiplantae

Summary (from the reference record of this pathway):
The aerobic photosynthesis pathway generates two main products: proton motive force (which is translated to ATP production by ATP synthase) and NADPH. When the ATP supply drops and the level of NADPH rises, plant chloroplasts and cyanobacteria can shift to an alternative pathway that bypasses photosystem II, called "cyclic electron flow". In this pathway the electrons generated by photosystem I are transferred to ferredoxin, just like they are in regular photosynthesis. However, instead of transferring those electrons to EC 1.18.1.2, which results in NADPH production, the ferredoxin transfers the electrons to the NDH-1 complex, which returns them to the plastoquinone pool. Plastoquinol delivers the elelctrons to EC 7.1.1.6 (known better as the cytochrome b6f complex), which generates proton motive force due to the Q-cycle and transfers the electrons to plastocyanin. Plastocyanin delivers the electron back to photosystem I, closing the cycle. The truncated cycle bypasses NADPH production, but generates ATP due to the proton motive force generated by EC 7.1.1.6.
